Protein biosynthesis > ribosome biogenesis > small ribosomal subunit (SSU) > SSU processome > pre-40S ribosomal subunit nuclear assembly > UtpC module > assembly factor (RRP7)
Oryza sativa Japonica Group, MapMan bin assignment (MapMan store resource 541)

Identifier: 17.1.3.2.1.4.2
Parent bin: Protein biosynthesis > ribosome biogenesis > small ribosomal subunit (SSU) > SSU processome > pre-40S ribosomal subunit nuclear assembly > UtpC module

Genes assigned to this bin (1):
- LOC4330604 (uncharacterized LOC4330604)
